Glycine biosynthesis in Pseudomonas trivialis

Class: Amino-acid biosynthesis. Proteins placed by automatic annotation (unreviewed entries).

Sub-pathway: glycine from L-serine
Step 1 of 1: glycine hydroxymethyltransferase (EC 2.1.2.1). Genes: glyA (AA957_18460, A0A0H5AD90), glyA (AA957_16765, A0A0H5ATK4)
  (6R)-5,10-methylene-5,6,7,8-tetrahydrofolate + glycine + H2O = (6S)-5,6,7,8-tetrahydrofolate + L-serine [RHEA:15481]
